One subsystem of Aeromonas_bestiarum_S11_bc11_testmultiplegenomes (TheMEMOLab/SalmonMicrobialGenomeAtlas_SMGA), a genome-scale metabolic model of Aeromonas bestiarum: 123 reactions and 106 genes.

reaction | equation | compartment | EC | gene rule | PMID
Demand for ATP, Cytosolic | ATP + H2O -> ADP + H+ + phosphate | cytosol | - | - | -
DNA replication | -> DNA replication | cytosol | - | Aeromonas_bestiarum_S11_bc11__testmultiplegenomes.RAST.CDS.3261 or (Aeromonas_bestiarum_S11_bc11__testmultiplegenomes.RAST.CDS.2446 and Aeromonas_bestiarum_S11_bc11__testmultiplegenomes.RAST.CDS.3673 and Aeromonas_bestiarum_S11_bc11__testmultiplegenomes.RAST.CDS.1811 and Aeromonas_bestiarum_S11_bc11__testmultiplegenomes.RAST.CDS.1812 and (Aeromonas_bestiarum_S11_bc11__testmultiplegenomes.RAST.CDS.3636 or Aeromonas_bestiarum_S11_bc11__testmultiplegenomes.RAST.CDS.3635) and Aeromonas_bestiarum_S11_bc11__testmultiplegenomes.RAST.CDS.418 and Aeromonas_bestiarum_S11_bc11__testmultiplegenomes.RAST.CDS.683 and Aeromonas_bestiarum_S11_bc11__testmultiplegenomes.RAST.CDS.2639 and Aeromonas_bestiarum_S11_bc11__testmultiplegenomes.RAST.CDS.419 and Aeromonas_bestiarum_S11_bc11__testmultiplegenomes.RAST.CDS.421 and Aeromonas_bestiarum_S11_bc11__testmultiplegenomes.RAST.CDS.1599 and Aeromonas_bestiarum_S11_bc11__testmultiplegenomes.RAST.CDS.532 and (Aeromonas_bestiarum_S11_bc11__testmultiplegenomes.RAST.CDS.2530 or Aeromonas_bestiarum_S11_bc11__testmultiplegenomes.RAST.CDS.2531) and Aeromonas_bestiarum_S11_bc11__testmultiplegenomes.RAST.CDS.1452) or Aeromonas_bestiarum_S11_bc11__testmultiplegenomes.RAST.CDS.2415 or Aeromonas_bestiarum_S11_bc11__testmultiplegenomes.RAST.CDS.4225 or Aeromonas_bestiarum_S11_bc11__testmultiplegenomes.RAST.CDS.1201 | -
Protein biosynthesis | -> Protein biosynthesis | cytosol | - | (Aeromonas_bestiarum_S11_bc11__testmultiplegenomes.RAST.CDS.1074 and Aeromonas_bestiarum_S11_bc11__testmultiplegenomes.RAST.CDS.126 and Aeromonas_bestiarum_S11_bc11__testmultiplegenomes.RAST.CDS.114 and Aeromonas_bestiarum_S11_bc11__testmultiplegenomes.RAST.CDS.127 and Aeromonas_bestiarum_S11_bc11__testmultiplegenomes.RAST.CDS.2556 and Aeromonas_bestiarum_S11_bc11__testmultiplegenomes.RAST.CDS.2541 and Aeromonas_bestiarum_S11_bc11__testmultiplegenomes.RAST.CDS.2871 and Aeromonas_bestiarum_S11_bc11__testmultiplegenomes.RAST.CDS.1045 and Aeromonas_bestiarum_S11_bc11__testmultiplegenomes.RAST.CDS.121 and Aeromonas_bestiarum_S11_bc11__testmultiplegenomes.RAST.CDS.3311 and Aeromonas_bestiarum_S11_bc11__testmultiplegenomes.RAST.CDS.2812 and (Aeromonas_bestiarum_S11_bc11__testmultiplegenomes.RAST.CDS.3988 or Aeromonas_bestiarum_S11_bc11__testmultiplegenomes.RAST.CDS.3987) and Aeromonas_bestiarum_S11_bc11__testmultiplegenomes.RAST.CDS.1026 and (Aeromonas_bestiarum_S11_bc11__testmultiplegenomes.RAST.CDS.533 or Aeromonas_bestiarum_S11_bc11__testmultiplegenomes.RAST.CDS.2811) and Aeromonas_bestiarum_S11_bc11__testmultiplegenomes.RAST.CDS.672 and Aeromonas_bestiarum_S11_bc11__testmultiplegenomes.RAST.CDS.282 and Aeromonas_bestiarum_S11_bc11__testmultiplegenomes.RAST.CDS.194 and Aeromonas_bestiarum_S11_bc11__testmultiplegenomes.RAST.CDS.136 and Aeromonas_bestiarum_S11_bc11__testmultiplegenomes.RAST.CDS.283 and Aeromonas_bestiarum_S11_bc11__testmultiplegenomes.RAST.CDS.2452 and Aeromonas_bestiarum_S11_bc11__testmultiplegenomes.RAST.CDS.2455 and Aeromonas_bestiarum_S11_bc11__testmultiplegenomes.RAST.CDS.414 and Aeromonas_bestiarum_S11_bc11__testmultiplegenomes.RAST.CDS.2453 and Aeromonas_bestiarum_S11_bc11__testmultiplegenomes.RAST.CDS.1042 and Aeromonas_bestiarum_S11_bc11__testmultiplegenomes.RAST.CDS.129 and Aeromonas_bestiarum_S11_bc11__testmultiplegenomes.RAST.CDS.1409 and Aeromonas_bestiarum_S11_bc11__testmultiplegenomes.RAST.CDS.123 and Aeromonas_bestiarum_S11_bc11__testmultiplegenomes.RAST.CDS.124 and Aeromonas_bestiarum_S11_bc11__testmultiplegenomes.RAST.CDS.132 and Aeromonas_bestiarum_S11_bc11__testmultiplegenomes.RAST.CDS.137 and Aeromonas_bestiarum_S11_bc11__testmultiplegenomes.RAST.CDS.1073 and Aeromonas_bestiarum_S11_bc11__testmultiplegenomes.RAST.CDS.130 and Aeromonas_bestiarum_S11_bc11__testmultiplegenomes.RAST.CDS.112 and Aeromonas_bestiarum_S11_bc11__testmultiplegenomes.RAST.CDS.787 and Aeromonas_bestiarum_S11_bc11__testmultiplegenomes.RAST.CDS.116 and Aeromonas_bestiarum_S11_bc11__testmultiplegenomes.RAST.CDS.314 and Aeromonas_bestiarum_S11_bc11__testmultiplegenomes.RAST.CDS.315 and Aeromonas_bestiarum_S11_bc11__testmultiplegenomes.RAST.CDS.128 and Aeromonas_bestiarum_S11_bc11__testmultiplegenomes.RAST.CDS.115 and Aeromonas_bestiarum_S11_bc11__testmultiplegenomes.RAST.CDS.4226 and Aeromonas_bestiarum_S11_bc11__testmultiplegenomes.RAST.CDS.671 and Aeromonas_bestiarum_S11_bc11__testmultiplegenomes.RAST.CDS.3917 and Aeromonas_bestiarum_S11_bc11__testmultiplegenomes.RAST.CDS.3689 and Aeromonas_bestiarum_S11_bc11__testmultiplegenomes.RAST.CDS.131 and Aeromonas_bestiarum_S11_bc11__testmultiplegenomes.RAST.CDS.2450 and Aeromonas_bestiarum_S11_bc11__testmultiplegenomes.RAST.CDS.119 and Aeromonas_bestiarum_S11_bc11__testmultiplegenomes.RAST.CDS.2126 and Aeromonas_bestiarum_S11_bc11__testmultiplegenomes.RAST.CDS.1029 and Aeromonas_bestiarum_S11_bc11__testmultiplegenomes.RAST.CDS.125 and Aeromonas_bestiarum_S11_bc11__testmultiplegenomes.RAST.CDS.4233 and Aeromonas_bestiarum_S11_bc11__testmultiplegenomes.RAST.CDS.581 and Aeromonas_bestiarum_S11_bc11__testmultiplegenomes.RAST.CDS.662 and Aeromonas_bestiarum_S11_bc11__testmultiplegenomes.RAST.CDS.134 and (Aeromonas_bestiarum_S11_bc11__testmultiplegenomes.RAST.CDS.1516 or Aeromonas_bestiarum_S11_bc11__testmultiplegenomes.RAST.CDS.464) and Aeromonas_bestiarum_S11_bc11__testmultiplegenomes.RAST.CDS.3351 and Aeromonas_bestiarum_S11_bc11__testmultiplegenomes.RAST.CDS.2454 and (Aeromonas_bestiarum_S11_bc11__testmultiplegenomes.RAST.CDS.1586 or Aeromonas_bestiarum_S11_bc11__testmultiplegenomes.RAST.CDS.935) and Aeromonas_bestiarum_S11_bc11__testmultiplegenomes.RAST.CDS.135 and Aeromonas_bestiarum_S11_bc11__testmultiplegenomes.RAST.CDS.1299 and Aeromonas_bestiarum_S11_bc11__testmultiplegenomes.RAST.CDS.1075 and Aeromonas_bestiarum_S11_bc11__testmultiplegenomes.RAST.CDS.133 and Aeromonas_bestiarum_S11_bc11__testmultiplegenomes.RAST.CDS.120 and Aeromonas_bestiarum_S11_bc11__testmultiplegenomes.RAST.CDS.1199 and Aeromonas_bestiarum_S11_bc11__testmultiplegenomes.RAST.CDS.1298 and Aeromonas_bestiarum_S11_bc11__testmultiplegenomes.RAST.CDS.122 and Aeromonas_bestiarum_S11_bc11__testmultiplegenomes.RAST.CDS.1979 and Aeromonas_bestiarum_S11_bc11__testmultiplegenomes.RAST.CDS.788 and Aeromonas_bestiarum_S11_bc11__testmultiplegenomes.RAST.CDS.1454 and Aeromonas_bestiarum_S11_bc11__testmultiplegenomes.RAST.CDS.661 and Aeromonas_bestiarum_S11_bc11__testmultiplegenomes.RAST.CDS.118) or Aeromonas_bestiarum_S11_bc11__testmultiplegenomes.RAST.CDS.3655 or Aeromonas_bestiarum_S11_bc11__testmultiplegenomes.RAST.CDS.2570 or Aeromonas_bestiarum_S11_bc11__testmultiplegenomes.RAST.CDS.660 or Aeromonas_bestiarum_S11_bc11__testmultiplegenomes.RAST.CDS.663 | -
RNA transcription | -> RNA transcription | cytosol | - | Aeromonas_bestiarum_S11_bc11__testmultiplegenomes.RAST.CDS.1405 and (Aeromonas_bestiarum_S11_bc11__testmultiplegenomes.RAST.CDS.665 or Aeromonas_bestiarum_S11_bc11__testmultiplegenomes.RAST.CDS.664) and Aeromonas_bestiarum_S11_bc11__testmultiplegenomes.RAST.CDS.1202 and Aeromonas_bestiarum_S11_bc11__testmultiplegenomes.RAST.CDS.2803 and Aeromonas_bestiarum_S11_bc11__testmultiplegenomes.RAST.CDS.413 and Aeromonas_bestiarum_S11_bc11__testmultiplegenomes.RAST.CDS.113 and Aeromonas_bestiarum_S11_bc11__testmultiplegenomes.RAST.CDS.1166 and (Aeromonas_bestiarum_S11_bc11__testmultiplegenomes.RAST.CDS.664 or Aeromonas_bestiarum_S11_bc11__testmultiplegenomes.RAST.CDS.665) | -
Boundary reactions, cytosol, leaves the system: 5-deoxyribose; Hydroquinone; KDO(2)-lipid IV(A) with laurate.
Boundary reactions, cytosol, both ways: 4,5-dihydroxy-2,3-pentanedione; Produced biomass.
Boundary reactions, extracellular space, both ways: 1,5-Diaminopentane; 2-Hydroxyphenylacetate; Acetate; Acetaldehyde; N-acetyl-D-glucosamine; Adenine; Adenosylcobalamin; D-alanine; L-alanine; D-Alanyl-D-alanine; L-arabinose; Arbutin; L-arginine; L-aspartate; Biotin; calcium(2+); Cob(I)alamin; Cadmium; cellobiose; L-cysteinylglycine; Choline; N,N-diacetylchitobiose; Citrate; Chloride; Carbon dioxide; Co2+; Cu2+; Deoxycytidine; Ethanol; Fe2+; Fe3+; Ferrichrome; Formate; D-Fructose; L-Fucose 1-phosphate; Fumarate; D-Glucose 6-phosphate; D-Galactose; galactitol; D-Glucosamine; glycolaldehyde; D-glucose; L-glutamine; L-glutamate; glycine betaine; Glycerol; Glycerol 3-phosphate; Gly-Cys; proton; Water; Hexadecanoate (n-C16:0); Hg2+; L-histidine; Hypoxanthine; L-isoleucine; Indole; potassium; D-lactate; L-leucine; L-lysine; L-malate; Maltose; Maltohexaose; maltotriose; D-Mannose; D-Mannose 6-phosphate; D-Methionine; L-methionine; L-methionine-R-sulfoxide; L-Methionine Sulfoxide; magnesium; Mn2+; D-Mannitol; Sodium; Ammonium; nickel; NMN; Nitrite; Nitrate; O2; octadecanoate (n-C18:0); Ornithine; oxalate(2-); Lead; L-phenylalanine; Protoheme; hydrogenphosphate; (R)-Pantothenate; Diphosphate; Phenylpropanoate; L-proline; Putrescine; D-ribose; Riboflavin; L-Rhamnose; Salicin; D-glucitol; L-serine; Siroheme; sulfate; Spermidine; Succinate; Sucrose; Taurine; Thiamin; Trehalose; L-tryptophan; thiosulfate(2-); tetradecanoate (n-C14:0); L-tyrosine; uracil; L-valine; Xanthine; Zinc.

Genes: Aeromonas_bestiarum_S11_bc11__testmultiplegenomes.RAST.CDS.3261, Aeromonas_bestiarum_S11_bc11__testmultiplegenomes.RAST.CDS.2446, Aeromonas_bestiarum_S11_bc11__testmultiplegenomes.RAST.CDS.3673, Aeromonas_bestiarum_S11_bc11__testmultiplegenomes.RAST.CDS.1811, Aeromonas_bestiarum_S11_bc11__testmultiplegenomes.RAST.CDS.1812, Aeromonas_bestiarum_S11_bc11__testmultiplegenomes.RAST.CDS.3636, Aeromonas_bestiarum_S11_bc11__testmultiplegenomes.RAST.CDS.3635, Aeromonas_bestiarum_S11_bc11__testmultiplegenomes.RAST.CDS.418, Aeromonas_bestiarum_S11_bc11__testmultiplegenomes.RAST.CDS.683, Aeromonas_bestiarum_S11_bc11__testmultiplegenomes.RAST.CDS.2639, Aeromonas_bestiarum_S11_bc11__testmultiplegenomes.RAST.CDS.419, Aeromonas_bestiarum_S11_bc11__testmultiplegenomes.RAST.CDS.421, Aeromonas_bestiarum_S11_bc11__testmultiplegenomes.RAST.CDS.1599, Aeromonas_bestiarum_S11_bc11__testmultiplegenomes.RAST.CDS.532, Aeromonas_bestiarum_S11_bc11__testmultiplegenomes.RAST.CDS.2530, Aeromonas_bestiarum_S11_bc11__testmultiplegenomes.RAST.CDS.2531, Aeromonas_bestiarum_S11_bc11__testmultiplegenomes.RAST.CDS.1452, Aeromonas_bestiarum_S11_bc11__testmultiplegenomes.RAST.CDS.2415, Aeromonas_bestiarum_S11_bc11__testmultiplegenomes.RAST.CDS.4225, Aeromonas_bestiarum_S11_bc11__testmultiplegenomes.RAST.CDS.1201, Aeromonas_bestiarum_S11_bc11__testmultiplegenomes.RAST.CDS.1074, Aeromonas_bestiarum_S11_bc11__testmultiplegenomes.RAST.CDS.126, Aeromonas_bestiarum_S11_bc11__testmultiplegenomes.RAST.CDS.114, Aeromonas_bestiarum_S11_bc11__testmultiplegenomes.RAST.CDS.127, Aeromonas_bestiarum_S11_bc11__testmultiplegenomes.RAST.CDS.2556, Aeromonas_bestiarum_S11_bc11__testmultiplegenomes.RAST.CDS.2541, Aeromonas_bestiarum_S11_bc11__testmultiplegenomes.RAST.CDS.2871, Aeromonas_bestiarum_S11_bc11__testmultiplegenomes.RAST.CDS.1045, Aeromonas_bestiarum_S11_bc11__testmultiplegenomes.RAST.CDS.121, Aeromonas_bestiarum_S11_bc11__testmultiplegenomes.RAST.CDS.3311, Aeromonas_bestiarum_S11_bc11__testmultiplegenomes.RAST.CDS.2812, Aeromonas_bestiarum_S11_bc11__testmultiplegenomes.RAST.CDS.3988, Aeromonas_bestiarum_S11_bc11__testmultiplegenomes.RAST.CDS.3987, Aeromonas_bestiarum_S11_bc11__testmultiplegenomes.RAST.CDS.1026, Aeromonas_bestiarum_S11_bc11__testmultiplegenomes.RAST.CDS.533, Aeromonas_bestiarum_S11_bc11__testmultiplegenomes.RAST.CDS.2811, Aeromonas_bestiarum_S11_bc11__testmultiplegenomes.RAST.CDS.672, Aeromonas_bestiarum_S11_bc11__testmultiplegenomes.RAST.CDS.282, Aeromonas_bestiarum_S11_bc11__testmultiplegenomes.RAST.CDS.194, Aeromonas_bestiarum_S11_bc11__testmultiplegenomes.RAST.CDS.136, Aeromonas_bestiarum_S11_bc11__testmultiplegenomes.RAST.CDS.283, Aeromonas_bestiarum_S11_bc11__testmultiplegenomes.RAST.CDS.2452, Aeromonas_bestiarum_S11_bc11__testmultiplegenomes.RAST.CDS.2455, Aeromonas_bestiarum_S11_bc11__testmultiplegenomes.RAST.CDS.414, Aeromonas_bestiarum_S11_bc11__testmultiplegenomes.RAST.CDS.2453, Aeromonas_bestiarum_S11_bc11__testmultiplegenomes.RAST.CDS.1042, Aeromonas_bestiarum_S11_bc11__testmultiplegenomes.RAST.CDS.129, Aeromonas_bestiarum_S11_bc11__testmultiplegenomes.RAST.CDS.1409, Aeromonas_bestiarum_S11_bc11__testmultiplegenomes.RAST.CDS.123, Aeromonas_bestiarum_S11_bc11__testmultiplegenomes.RAST.CDS.124, Aeromonas_bestiarum_S11_bc11__testmultiplegenomes.RAST.CDS.132, Aeromonas_bestiarum_S11_bc11__testmultiplegenomes.RAST.CDS.137, Aeromonas_bestiarum_S11_bc11__testmultiplegenomes.RAST.CDS.1073, Aeromonas_bestiarum_S11_bc11__testmultiplegenomes.RAST.CDS.130, Aeromonas_bestiarum_S11_bc11__testmultiplegenomes.RAST.CDS.112, Aeromonas_bestiarum_S11_bc11__testmultiplegenomes.RAST.CDS.787, Aeromonas_bestiarum_S11_bc11__testmultiplegenomes.RAST.CDS.116, Aeromonas_bestiarum_S11_bc11__testmultiplegenomes.RAST.CDS.314, Aeromonas_bestiarum_S11_bc11__testmultiplegenomes.RAST.CDS.315, Aeromonas_bestiarum_S11_bc11__testmultiplegenomes.RAST.CDS.128, Aeromonas_bestiarum_S11_bc11__testmultiplegenomes.RAST.CDS.115, Aeromonas_bestiarum_S11_bc11__testmultiplegenomes.RAST.CDS.4226, Aeromonas_bestiarum_S11_bc11__testmultiplegenomes.RAST.CDS.671, Aeromonas_bestiarum_S11_bc11__testmultiplegenomes.RAST.CDS.3917, Aeromonas_bestiarum_S11_bc11__testmultiplegenomes.RAST.CDS.3689, Aeromonas_bestiarum_S11_bc11__testmultiplegenomes.RAST.CDS.131, Aeromonas_bestiarum_S11_bc11__testmultiplegenomes.RAST.CDS.2450, Aeromonas_bestiarum_S11_bc11__testmultiplegenomes.RAST.CDS.119, Aeromonas_bestiarum_S11_bc11__testmultiplegenomes.RAST.CDS.2126, Aeromonas_bestiarum_S11_bc11__testmultiplegenomes.RAST.CDS.1029, Aeromonas_bestiarum_S11_bc11__testmultiplegenomes.RAST.CDS.125, Aeromonas_bestiarum_S11_bc11__testmultiplegenomes.RAST.CDS.4233, Aeromonas_bestiarum_S11_bc11__testmultiplegenomes.RAST.CDS.581, Aeromonas_bestiarum_S11_bc11__testmultiplegenomes.RAST.CDS.662, Aeromonas_bestiarum_S11_bc11__testmultiplegenomes.RAST.CDS.134, Aeromonas_bestiarum_S11_bc11__testmultiplegenomes.RAST.CDS.1516, Aeromonas_bestiarum_S11_bc11__testmultiplegenomes.RAST.CDS.464, Aeromonas_bestiarum_S11_bc11__testmultiplegenomes.RAST.CDS.3351, Aeromonas_bestiarum_S11_bc11__testmultiplegenomes.RAST.CDS.2454, Aeromonas_bestiarum_S11_bc11__testmultiplegenomes.RAST.CDS.1586, Aeromonas_bestiarum_S11_bc11__testmultiplegenomes.RAST.CDS.935, Aeromonas_bestiarum_S11_bc11__testmultiplegenomes.RAST.CDS.135, Aeromonas_bestiarum_S11_bc11__testmultiplegenomes.RAST.CDS.1299, Aeromonas_bestiarum_S11_bc11__testmultiplegenomes.RAST.CDS.1075, Aeromonas_bestiarum_S11_bc11__testmultiplegenomes.RAST.CDS.133, Aeromonas_bestiarum_S11_bc11__testmultiplegenomes.RAST.CDS.120, Aeromonas_bestiarum_S11_bc11__testmultiplegenomes.RAST.CDS.1199, Aeromonas_bestiarum_S11_bc11__testmultiplegenomes.RAST.CDS.1298, Aeromonas_bestiarum_S11_bc11__testmultiplegenomes.RAST.CDS.122, Aeromonas_bestiarum_S11_bc11__testmultiplegenomes.RAST.CDS.1979, Aeromonas_bestiarum_S11_bc11__testmultiplegenomes.RAST.CDS.788, Aeromonas_bestiarum_S11_bc11__testmultiplegenomes.RAST.CDS.1454, Aeromonas_bestiarum_S11_bc11__testmultiplegenomes.RAST.CDS.661, Aeromonas_bestiarum_S11_bc11__testmultiplegenomes.RAST.CDS.118, Aeromonas_bestiarum_S11_bc11__testmultiplegenomes.RAST.CDS.3655, Aeromonas_bestiarum_S11_bc11__testmultiplegenomes.RAST.CDS.2570, Aeromonas_bestiarum_S11_bc11__testmultiplegenomes.RAST.CDS.660, Aeromonas_bestiarum_S11_bc11__testmultiplegenomes.RAST.CDS.663, Aeromonas_bestiarum_S11_bc11__testmultiplegenomes.RAST.CDS.1405, Aeromonas_bestiarum_S11_bc11__testmultiplegenomes.RAST.CDS.665, Aeromonas_bestiarum_S11_bc11__testmultiplegenomes.RAST.CDS.664, Aeromonas_bestiarum_S11_bc11__testmultiplegenomes.RAST.CDS.1202, Aeromonas_bestiarum_S11_bc11__testmultiplegenomes.RAST.CDS.2803, Aeromonas_bestiarum_S11_bc11__testmultiplegenomes.RAST.CDS.413, Aeromonas_bestiarum_S11_bc11__testmultiplegenomes.RAST.CDS.113, Aeromonas_bestiarum_S11_bc11__testmultiplegenomes.RAST.CDS.1166

Subsystem: Exchange/demand reaction